Pathway: Propanoate metabolism - Spathaspora passalidarum
KEGG pathway spaa00640
Organism: Spathaspora passalidarum (Eukaryotes > Fungi > Ascomycetes > Pichiomycetes)
Derived from the reference map by orthology, which does not show that the pathway is active here.
Class: Metabolism > Carbohydrate metabolism

[Malonate semialdehyde pathway, propanoyl-CoA => acetyl-CoA (module M00013, complete in this genome)]
Step 1: Propanoyl-CoA <=> Propenoyl-CoA. Propanoyl-CoA + Oxygen <=> Propenoyl-CoA + Hydrogen peroxide (R12356, EC 1.3.3.6). Catalysed by acyl-CoA oxidase: SPAPADRAFT_62009, SPAPADRAFT_154610.
Step 2: Propenoyl-CoA <=> 3-Hydroxypropionyl-CoA. 3-Hydroxypropionyl-CoA <=> Propenoyl-CoA + H2O (R03045, EC 4.2.1.-). Catalysed by multifunctional beta-oxidation protein: SPAPADRAFT_51338.
Step 3: 3-Hydroxypropionyl-CoA => 3-Hydroxypropanoate. 3-Hydroxypropanoate + CoA <=> 3-Hydroxypropionyl-CoA + H2O (R03158, EC 3.1.2.4). Catalysed by 3-hydroxyisobutyryl-CoA hydrolase: SPAPADRAFT_58073.
Step 4: 3-Hydroxypropanoate <=> 3-Oxopropanoate. 3-Hydroxypropanoate + NAD+ <=> 3-Oxopropanoate + NADH + H+ (R01608, EC 1.1.1.59). Catalysed by 3-hydroxyisobutyrate/3-hydroxypropionate dehydrogenase: SPAPADRAFT_63316.
Step 5: 3-Oxopropanoate => Acetyl-CoA. 3-Oxopropanoate + CoA + NAD+ <=> Acetyl-CoA + CO2 + NADH + H+ (R00705, EC 1.2.1.18, 1.2.1.27). Catalysed by malonate-semialdehyde dehydrogenase (acetylating) / methylmalonate-semialdehyde dehydrogenase: SPAPADRAFT_58899. Alternatively: 3-Oxopropanoate + CoA + NADP+ <=> Acetyl-CoA + CO2 + NADPH + H+ (R00706, EC 1.2.1.18). Catalysed by malonate-semialdehyde dehydrogenase (acetylating) / methylmalonate-semialdehyde dehydrogenase: SPAPADRAFT_58899.

[Further reactions]
- Propanoyl-CoA <=> Propionyladenylate. Propionyladenylate + CoA <=> AMP + Propanoyl-CoA (R00926, EC 6.2.1.1). Catalysed by acetyl-CoA synthetase: ACS1 (SPAPADRAFT_135964), ACS2 (SPAPADRAFT_130864).
- Propionyladenylate <=> Propanoate. ATP + Propanoate <=> Diphosphate + Propionyladenylate (R01354, EC 6.2.1.1). Catalysed by acetyl-CoA synthetase: ACS1, ACS2.
- Enzyme N6-(dihydrolipoyl)lysine => Enzyme N6-(lipoyl)lysine. Enzyme N6-(dihydrolipoyl)lysine + NAD+ <=> Enzyme N6-(lipoyl)lysine + NADH + H+ (R07618, EC 1.8.1.4). Catalysed by dihydrolipoyl dehydrogenase: SPAPADRAFT_59335.
- beta-Alanine <=> 3-Oxopropanoate. beta-Alanine + 2-Oxoglutarate <=> 3-Oxopropanoate + L-Glutamate (R00908, EC 2.6.1.19). Catalysed by 4-aminobutyrate aminotransferase / (S)-3-amino-2-methylpropionate transaminase: SPAPADRAFT_60754, SPAPADRAFT_60855.
- Acetyl-CoA => Malonyl-CoA. ATP + Acetyl-CoA + HCO3- <=> ADP + Orthophosphate + Malonyl-CoA (R00742, EC 6.4.1.2). Catalysed by acetyl-CoA carboxylase / biotin carboxylase 1: SPAPADRAFT_134536.
- (S)-Methylmalonate semialdehyde => Propanoyl-CoA. (S)-Methylmalonate semialdehyde + CoA + NAD+ <=> Propanoyl-CoA + CO2 + NADH + H+ (R00935, EC 1.2.1.27). Catalysed by malonate-semialdehyde dehydrogenase (acetylating) / methylmalonate-semialdehyde dehydrogenase: SPAPADRAFT_58899.
- Succinate <=> Succinyl-CoA. GTP + Succinate + CoA <=> GDP + Orthophosphate + Succinyl-CoA (R00432, EC 6.2.1.4). Catalysed by succinyl-CoA synthetase alpha subunit: SPAPADRAFT_57716; succinyl-CoA synthetase beta subunit: LSC2 (SPAPADRAFT_134214).
- (S)-Lactaldehyde <=> Methylglyoxal. (S)-Lactaldehyde + NADP+ <=> Methylglyoxal + NADPH + H+ (R02260, EC 1.1.1.283). Catalysed by NADPH-dependent methylglyoxal reductase: SPAPADRAFT_61009, SPAPADRAFT_68229, SPAPADRAFT_148690, SPAPADRAFT_60483, SPAPADRAFT_137141, SPAPADRAFT_69753, SPAPADRAFT_58173, SPAPADRAFT_61656, SPAPADRAFT_70110, SPAPADRAFT_60202, SPAPADRAFT_59875, SPAPADRAFT_138497, SPAPADRAFT_57937, SPAPADRAFT_59018, SPAPADRAFT_132017, SPAPADRAFT_150751, SPAPADRAFT_60453, SPAPADRAFT_139567, SPAPADRAFT_143075, SPAPADRAFT_152113, SPAPADRAFT_64595.

[Modules complete in this genome]
- Malonate semialdehyde pathway, propanoyl-CoA => acetyl-CoA (M00013)
